ABC transporters - Lysinibacillus agricola
KEGG pathway lagr02010
Organism: Lysinibacillus agricola (Prokaryotes > Bacteria > Bacilli > Lysinibacillus)
Projected from a reference pathway through KEGG orthologs, so not all of it need apply to this organism.
Class: Environmental Information Processing > Membrane transport

The ATP-binding cassette (ABC) transporters form one of the largest known protein families, and are widespread in bacteria, archaea, and eukaryotes. They couple ATP hydrolysis to active transport of a wide variety of substrates such as ions, sugars, lipids, sterols, peptides, proteins, and drugs. The structure of a prokaryotic ABC transporter usually consists of three components; typically two integral membrane proteins each having six transmembrane segments, two peripheral proteins that bind and hydrolyze ATP, and a periplasmic (or lipoprotein) substrate-binding protein. Many of the genes for the three components form operons as in fact observed in many bacterial and archaeal genomes. On the other hand, in a typical eukaryotic ABC transporter, the membrane spanning protein and the ATP-binding protein are fused, forming a multi-domain protein with the membrane-spanning domain (MSD) and the nucleotide-binding domain (NBD).

## Interactions and regulation (reference wiring, genes placed by orthology)
* Key: -> activation, -| inhibition, => induced expression, =| repressed expression, --- binding, -+- dissociation, ..> indirect effect, -/- lost interaction, ... state change.
* Orthophosphate is linked to the complex of FJQ98_18830 [pstB] + pstA + pstC + FJQ98_18845 [pstS] (relation type not given)
* Orthophosphoric monoester is linked to the complex of phnC + phnE/FJQ98_14730 [phnE] + FJQ98_14740 [phnD] (relation type not given)
* Spermidine/Putrescine is linked to the complex of FJQ98_05075 [potA] + FJQ98_05070 [potB] + FJQ98_05065 [potC] + FJQ98_05060 [potD] (relation type not given)
* Fe3+ is linked to the complex of FJQ98_00740 [afuC]/FJQ98_08090 [afuC]/FJQ98_11065 [afuC] + FJQ98_00735 [afuB]/FJQ98_08100 [afuB]/FJQ98_11070 [afuB] + FJQ98_00745 [afuA]/FJQ98_08095 [afuA]/FJQ98_11060 [afuA] (relation type not given)
* Molybdate is linked to the complex of modB + modA (relation type not given)
* L-Cystine is linked to the complex of FJQ98_25985 [tcyN] + FJQ98_21425 [tcyM]/FJQ98_25990 [tcyM] + FJQ98_21430 [tcyL]/FJQ98_25995 [tcyL] + FJQ98_21435 [tcyK]/FJQ98_26000 [tcyK] (relation type not given)
* Bacitracin is linked to the complex of FJQ98_00930 [bceA]/FJQ98_22960 [bceA]/FJQ98_25615 [bceA] + FJQ98_00935 [bceB]/FJQ98_25610 [bceB] (relation type not given)
* L-Arginine/L-Lysine/L-Histidine is linked to the complex of FJQ98_00865 [artP] + FJQ98_00870 [artQ] + FJQ98_00875 [artR] (relation type not given)
* Maltose/Maltodextrin is linked to ugpC (relation type not given)
* Betaine/Choline/L-Proline is linked to the complex of FJQ98_07430 [proV] + FJQ98_07425 [proW] + FJQ98_13680 [proX]/FJQ98_04650 [proX]/FJQ98_07420 [proX] (relation type not given)
* Betaine/Choline/L-Proline is linked to the complex of FJQ98_10135 [opuA] + opuFB (relation type not given)
* Galactose oligosaccharide/Cyclomaltodextrin/Maltodextrin is linked to ugpC (relation type not given)
* L-Lysine is linked to the complex of FJQ98_12795 [lysY] + FJQ98_12790 [lysX2] + FJQ98_12785 [lysX1] (relation type not given)
* L-Valine/L-Leucine/L-Isoleucine is linked to the complex of FJQ98_25865 [livF] + FJQ98_25870 [livG] + FJQ98_25875 [livM] + FJQ98_25880 [livH] + FJQ98_25885 [livK] (relation type not given)
* Melibiose/Raffinose/Isomaltotriose is linked to the complex of ugpC + FJQ98_01495 [msmG] + FJQ98_01485 [msmE] (relation type not given)
* Mannitol/D-Sorbitol is linked to ugpC (relation type not given)
* D-Methionine is linked to the complex of FJQ98_02780 [metN] + FJQ98_02775 [metI] + FJQ98_02785 [metQ] (relation type not given)
* Sucrose/Maltose/alpha,alpha-Trehalose is linked to ugpC (relation type not given)
* Oligopeptide is linked to the complex of FJQ98_05760 [oppF]/FJQ98_10105 [oppF] + FJQ98_05765 [oppD]/FJQ98_10100 [oppD] + FJQ98_05770 [oppC]/FJQ98_10095 [oppC] + FJQ98_05775 [oppB]/FJQ98_10090 [oppB] + FJQ98_05780 [oppA]/FJQ98_10085 [oppA] (relation type not given)
* Nickel(2+) is linked to the complex of FJQ98_13310 [nikE] + FJQ98_13305 [nikD] + FJQ98_13300 [nikC] + FJQ98_13295 [nikB] + nikA (relation type not given)
* Cellobiose is linked to ugpC (relation type not given)
* alpha-1,5-L-Arabinobiose/alpha-1,5-L-Arabinotriose/alpha-1,5-L-Arabinotetraose is linked to ugpC (relation type not given)
* Chitobiose is linked to ugpC (relation type not given)
* D-Glucose/D-Mannose is linked to ugpC (relation type not given)
* Adenosine/Inosine/Uridine is linked to the complex of FJQ98_06440 [bmpA] + FJQ98_06455 [nupC] + FJQ98_06445 [nupA] + FJQ98_06450 [nupB] (relation type not given)
* Zinc cation is linked to the complex of FJQ98_19010 [znuC] + FJQ98_19005 [znuB] + FJQ98_22250 [znuA] (relation type not given)
* Zinc cation/Manganese/Fe2+ is linked to the complex of FJQ98_15660 [troB] + FJQ98_15650 [troD] + FJQ98_15655 [troC] + FJQ98_15665 [troA] (relation type not given)
* AI-2/D-Ribose/D-Xylose is linked to the complex of FJQ98_07305 [rbsA] + FJQ98_07310 [rbsC] + FJQ98_07300 [rbsB] (relation type not given)
* Cobalt ion is linked to the complex of cbiQ + FJQ98_17515 [cbiM] + FJQ98_17530 [cbiO] + FJQ98_17520 [cbiN] (relation type not given)
* Nickel is linked to the complex of cbiQ + FJQ98_17515 [cbiM] + FJQ98_17530 [cbiO] (relation type not given)
* Biotin is linked to FJQ98_10685 [bioY]/FJQ98_17720 [bioY]/FJQ98_23460 [bioY] (relation type not given)
* Biotin is linked to the complex of FJQ98_04260 [ecfT]/FJQ98_25445 [ecfT] + FJQ98_25455 [ecfA1] + FJQ98_10685 [bioY]/FJQ98_17720 [bioY]/FJQ98_23460 [bioY] + FJQ98_25450 [ecfA2] (relation type not given)

## Genes
* modA (FJQ98_20910): molybdate ABC transporter substrate-binding protein [K02020]
* modB (FJQ98_20915): molybdate ABC transporter permease subunit [K02018]
* FJQ98_00745: extracellular solute-binding protein [K02012]
* FJQ98_08095: ABC transporter substrate-binding protein [K02012]
* FJQ98_11060: extracellular solute-binding protein [K02012]
* FJQ98_00735: iron ABC transporter permease [K02011]
* FJQ98_08100: iron ABC transporter permease [K02011]
* FJQ98_11070: iron ABC transporter permease [K02011]
* FJQ98_00740: ABC transporter ATP-binding protein [K02010; EC 7.2.2.7]
* FJQ98_08090: ABC transporter ATP-binding protein [K02010; EC 7.2.2.7]
* FJQ98_11065: ABC transporter ATP-binding protein [K02010; EC 7.2.2.7]
* FJQ98_05060: ABC transporter substrate-binding protein [K11069]
* FJQ98_05065: ABC transporter permease [K11070]
* FJQ98_05070: ABC transporter permease [K11071]
* FJQ98_05075: ABC transporter ATP-binding protein [K11072; EC 7.6.2.11]
* FJQ98_13680: glycine/betaine ABC transporter [K02002]
* FJQ98_04650: glycine betaine ABC transporter substrate-binding protein [K02002]
* FJQ98_07420: glycine betaine ABC transporter substrate-binding protein [K02002]
* FJQ98_07425: proline/glycine betaine ABC transporter permease [K02001]
* FJQ98_07430: glycine betaine/L-proline ABC transporter ATP-binding protein [K02000; EC 7.6.2.9]
* opuFB (FJQ98_10140): osmoprotectant update ABC transporter permease/substrate-binding subunit OpuFB [K05845, K05846]
* FJQ98_10135: ABC transporter ATP-binding protein [K05847; EC 7.6.2.9]
* ugpC (FJQ98_01515): sn-glycerol-3-phosphate ABC transporter ATP-binding protein UgpC [K10112; EC 7.5.2.-]
* FJQ98_01485: extracellular solute-binding protein [K10117]
* FJQ98_01495: carbohydrate ABC transporter permease [K10119]
* FJQ98_06440: BMP family protein [K07335]
* FJQ98_06450: ABC transporter permease [K23535]
* FJQ98_06455: ABC transporter permease [K23536]
* FJQ98_06445: ABC transporter ATP-binding protein [K23537]
* FJQ98_07300: substrate-binding domain-containing protein [K10439]
* FJQ98_07310: ABC transporter permease [K10440]
* FJQ98_07305: sugar ABC transporter ATP-binding protein [K10441; EC 7.5.2.7]
* FJQ98_18845: PstS family phosphate ABC transporter substrate-binding protein [K02040]
* pstC (FJQ98_18840): phosphate ABC transporter permease subunit PstC [K02037]
* pstA (FJQ98_18835): phosphate ABC transporter permease PstA [K02038]
* FJQ98_18830: phosphate ABC transporter ATP-binding protein [K02036; EC 7.3.2.1]
* FJQ98_14740: phosphate/phosphite/phosphonate ABC transporter substrate-binding protein [K02044]
* FJQ98_14730: ABC transporter permease subunit [K02042]
* phnE (FJQ98_14735): phosphonate ABC transporter, permease protein PhnE [K02042]
* phnC (FJQ98_14725): phosphonate ABC transporter ATP-binding protein [K02041; EC 7.3.2.2]
* FJQ98_21435: transporter substrate-binding domain-containing protein [K16957]
* FJQ98_26000: transporter substrate-binding domain-containing protein [K16957]
* FJQ98_21430: amino acid ABC transporter permease [K16958]
* FJQ98_25995: amino acid ABC transporter permease [K16958]
* FJQ98_21425: amino acid ABC transporter permease [K16959]
* FJQ98_25990: amino acid ABC transporter permease [K16959]
* FJQ98_25985: amino acid ABC transporter ATP-binding protein [K16960; EC 7.4.2.1]
* FJQ98_00865: transporter substrate-binding domain-containing protein [K23059]
* FJQ98_00870: amino acid ABC transporter permease [K17077]
* FJQ98_00875: amino acid ABC transporter ATP-binding protein [K23060; EC 7.4.2.1]
* FJQ98_12785: transporter substrate-binding domain-containing protein [K17073]
* FJQ98_12790: amino acid ABC transporter permease [K17074]
* FJQ98_12795: amino acid ABC transporter ATP-binding protein [K17076]
* FJQ98_25885: ABC transporter substrate-binding protein [K01999]
* FJQ98_25880: branched-chain amino acid ABC transporter permease [K01997]
* FJQ98_25875: branched-chain amino acid ABC transporter permease [K01998]
* FJQ98_25870: ABC transporter ATP-binding protein [K01995]
* FJQ98_25865: ABC transporter ATP-binding protein [K01996]
* FJQ98_02785: MetQ/NlpA family ABC transporter substrate-binding protein [K02073]
* FJQ98_02775: ABC transporter permease [K02072]
* FJQ98_02780: ATP-binding cassette domain-containing protein [K02071]
* FJQ98_05780: peptide ABC transporter substrate-binding protein [K15580]
* FJQ98_10085: peptide ABC transporter substrate-binding protein [K15580]
* FJQ98_05775: ABC transporter permease [K15581]
* FJQ98_10090: ABC transporter permease [K15581]
* FJQ98_05770: ABC transporter permease [K15582]
* FJQ98_10095: ABC transporter permease [K15582]
* FJQ98_05765: ABC transporter ATP-binding protein [K15583]
* FJQ98_10100: ABC transporter ATP-binding protein [K15583]
* FJQ98_05760: ABC transporter ATP-binding protein [K10823]
* FJQ98_10105: ATP-binding cassette domain-containing protein [K10823]
* nikA (FJQ98_13290): nickel ABC transporter, nickel/metallophore periplasmic binding protein [K15584]
* FJQ98_13295: ABC transporter permease [K15585]
* FJQ98_13300: ABC transporter permease subunit [K15586]
* FJQ98_13305: ABC transporter ATP-binding protein [K15587; EC 7.2.2.11]
* FJQ98_13310: ABC transporter ATP-binding protein [K10824; EC 7.2.2.11]
* FJQ98_22250: zinc ABC transporter substrate-binding protein [K09815]
* FJQ98_19005: metal ABC transporter permease [K09816]
* FJQ98_19010: metal ABC transporter ATP-binding protein [K09817; EC 7.2.2.20]
* FJQ98_15665: zinc ABC transporter substrate-binding protein [K11707]
* FJQ98_15655: metal ABC transporter permease [K11708]
* FJQ98_15650: metal ABC transporter permease [K11709]
* FJQ98_15660: metal ABC transporter ATP-binding protein [K11710; EC 7.2.2.5]
* FJQ98_17520: energy-coupling factor ABC transporter substrate-binding protein [K02009]
* FJQ98_17515: energy-coupling factor ABC transporter permease [K02007]
* cbiQ (FJQ98_17525): cobalt ECF transporter T component CbiQ [K02008]
* FJQ98_17530: ATP-binding cassette domain-containing protein [K02006]
* FJQ98_10685: biotin transporter BioY [K03523]
* FJQ98_17720: biotin transporter BioY [K03523]
* FJQ98_23460: biotin transporter BioY [K03523]
* FJQ98_04260: energy-coupling factor transporter transmembrane protein EcfT [K16785]
* FJQ98_25445: energy-coupling factor transporter transmembrane protein EcfT [K16785]
* FJQ98_25455: energy-coupling factor ABC transporter ATP-binding protein [K16786; EC 7.-.-.-]
* FJQ98_25450: energy-coupling factor ABC transporter ATP-binding protein [K16787; EC 7.-.-.-]
* FJQ98_08140: ABC transporter permease [K11051]
* FJQ98_08145: ABC transporter ATP-binding protein [K11050]
* FJQ98_00935: FtsX-like permease family protein [K11632]
* FJQ98_25610: ABC transporter permease [K11632]
* FJQ98_00930: ABC transporter ATP-binding protein [K11631]
* FJQ98_22960: ABC transporter ATP-binding protein [K11631]
* FJQ98_25615: ABC transporter ATP-binding protein [K11631]
* FJQ98_24710: ABC transporter permease [K20460]
* FJQ98_24705: ABC transporter permease [K20461]
* FJQ98_24715: ABC transporter ATP-binding protein [K20459]
* FJQ98_06580: lantibiotic immunity ABC transporter MutE/EpiE family permease subunit [K20491]
* FJQ98_06585: lantibiotic immunity ABC transporter MutG family permease subunit [K20492]
* FJQ98_06575: lantibiotic protection ABC transporter ATP-binding protein [K20490]
* FJQ98_23280: ABC transporter permease subunit [K19341]
* FJQ98_23275: ABC transporter ATP-binding protein [K19340]
* FJQ98_04295: ABC transporter permease [K09811]
* ftsE (FJQ98_04290): cell division ATP-binding protein FtsE [K09812]
* FJQ98_24125: ABC transporter permease [K16918]
* FJQ98_24130: ABC transporter ATP-binding protein [K16920]
* FJQ98_15335: ABC transporter ATP-binding protein [K18889]
* FJQ98_15330: ABC transporter ATP-binding protein [K18890]
* FJQ98_08245: ABC transporter ATP-binding protein [K18104; EC 7.6.2.2]
* FJQ98_08915: ABC transporter ATP-binding protein [K18104; EC 7.6.2.2]
* FJQ98_02240: ABC transporter ATP-binding protein [K18887]
* FJQ98_11100: ABC transporter ATP-binding protein [K18887]
* FJQ98_11570: ABC transporter ATP-binding protein [K18887]
* FJQ98_02245: ABC transporter ATP-binding protein [K18888]
* FJQ98_11105: ABC transporter ATP-binding protein [K18888]
* FJQ98_11575: ABC transporter ATP-binding protein [K18888]
* FJQ98_07935: Lsa family ABC-F type ribosomal protection protein [K19350]
